Organism: Pseudomonas laurylsulfatiphila. Proteins placed by automatic annotation (unreviewed entries).

Member: tRNA (guanine(46)-N(7))-methyltransferase (EC 2.1.1.33). Genes: trmB (CD175_19295, A0A2S6FHV5)
  guanosine(46) in tRNA + S-adenosyl-L-methionine = N(7)-methylguanosine(46) in tRNA + S-adenosyl-L-homocysteine [RHEA:42708]

Pathway: N(7)-methylguanine-tRNA biosynthesis (trna modification) in Pseudomonas laurylsulfatiphila.
